Glycerophospholipid metabolism in Zavarzinia compransoris

Class: Membrane lipid metabolism. Proteins placed by automatic annotation (unreviewed entries).

Member: glycerol-3-phosphate dehydrogenase [NAD(P)(+)] (EC 1.1.1.94); glycerol-3-phosphate dehydrogenase (NAD(+)) (EC 1.1.1.8). Genes: gpsA (DKG75_16720, A0A317DZ63)
  sn-glycerol 3-phosphate + NAD(+) = dihydroxyacetone phosphate + NADH + H(+) [RHEA:11092]
  sn-glycerol 3-phosphate + NADP(+) = dihydroxyacetone phosphate + NADPH + H(+) [RHEA:11096]
